Organism: Lonicera japonica
Source: MapMan bin assignment (PLAZA 5.0)

Genes assigned to this bin (3):
- Lj8A79G93
- Lj6C663T23
- Lj2C1179G14

MapMan bin: Protein homeostasis > ubiquitin-proteasome system > ubiquitin-fold protein conjugation > Cullin-based ubiquitylation complexes > CUL3-BTB E3 ubiquitin ligase complexes > BTB/POZ substrate adaptor activities > substrate adaptor (BPM)
Identifier: 19.2.2.8.2.2.6
Parent bin: Protein homeostasis > ubiquitin-proteasome system > ubiquitin-fold protein conjugation > Cullin-based ubiquitylation complexes > CUL3-BTB E3 ubiquitin ligase complexes > BTB/POZ substrate adaptor activities
